Pathway: Galactose metabolism - Petroclostridium sp. X23
KEGG pathway petr00052
Organism: Petroclostridium sp. X23 (Prokaryotes > Bacteria > Clostridia > Petroclostridium)
The steps and any description are KEGG's general ones. This genome's genes are matched to them by orthology.
Class: Metabolism > Carbohydrate metabolism

UDP-Galf biosynthesis, UDP-Glc => UDP-Galf (module M01004, complete in this genome)
(1) UDP-glucose <=> UDP-alpha-D-galactose (R00291, EC 5.1.3.2). Catalysed by UDP-glucose 4-epimerase: galE (QKW49_16965).
(2) UDP-alpha-D-galactose <=> UDP-alpha-D-galactofuranose (R00505, EC 5.4.99.9). Catalysed by UDP-galactopyranose mutase: glf (QKW49_02675).

Further reactions
  alpha-D-Galactose 1-phosphate + UDP-glucose <=> UDP-alpha-D-galactose + D-Glucose 1-phosphate. UDP-glucose + alpha-D-Galactose 1-phosphate <=> D-Glucose 1-phosphate + UDP-alpha-D-galactose (R00955, EC 2.7.7.12). Catalysed by UDPglucose--hexose-1-phosphate uridylyltransferase: galT (QKW49_12730).
  D-Galactonate => 2-Dehydro-3-deoxy-D-galactonate. D-Galactonate <=> 2-Dehydro-3-deoxy-D-galactonate + H2O (R03033, EC 4.2.1.6). Catalysed by galactonate dehydratase: dgoD (QKW49_11560).
  2-Dehydro-3-deoxy-D-galactonate => 2-Dehydro-3-deoxy-6-phospho-D-galactonate. ATP + 2-Dehydro-3-deoxy-D-galactonate <=> ADP + 2-Dehydro-3-deoxy-6-phospho-D-galactonate (R03387, EC 2.7.1.58). Catalysed by 2-dehydro-3-deoxygalactonokinase: QKW49_08580, QKW49_20845.
  D-Tagatose 6-phosphate <=> D-Tagatose 1,6-bisphosphate. D-Tagatose 6-phosphate + ATP <=> D-Tagatose 1,6-bisphosphate + ADP (R03236, EC 2.7.1.11). Catalysed by 6-phosphofructokinase 1: QKW49_05780, pfkA (QKW49_07040); ATP-dependent phosphofructokinase / diphosphate-dependent phosphofructokinase: QKW49_13385, QKW49_14295, QKW49_14525.
  D-Tagatose 1,6-bisphosphate <=> Glycerone phosphate + D-Glyceraldehyde 3-phosphate (R01069, EC 4.1.2.40). Catalysed by tagatose 1,6-diphosphate aldolase GatY/KbaY: QKW49_03990, QKW49_13360.
  D-Tagatose 6-phosphate <=> D-Tagatose 1,6-bisphosphate. CTP + D-Tagatose 6-phosphate <=> CDP + D-Tagatose 1,6-bisphosphate (R03237, EC 2.7.1.11). Catalysed by 6-phosphofructokinase 1: QKW49_05780, pfkA.
  D-Tagatose 6-phosphate <=> D-Tagatose 1,6-bisphosphate. UTP + D-Tagatose 6-phosphate <=> UDP + D-Tagatose 1,6-bisphosphate (R03238, EC 2.7.1.11). Catalysed by 6-phosphofructokinase 1: QKW49_05780, pfkA.
  D-Tagatose 6-phosphate <=> D-Tagatose 1,6-bisphosphate. ITP + D-Tagatose 6-phosphate <=> IDP + D-Tagatose 1,6-bisphosphate (R03239, EC 2.7.1.11). Catalysed by 6-phosphofructokinase 1: QKW49_05780, pfkA.
  alpha-D-Glucose <=> alpha-D-Glucose 6-phosphate. ATP + alpha-D-Glucose <=> ADP + alpha-D-Glucose 6-phosphate (R01786, EC 2.7.1.2). Catalysed by glucokinase: QKW49_13730.
  D-Glucose 1-phosphate <=> UDP-glucose. UTP + D-Glucose 1-phosphate <=> Diphosphate + UDP-glucose (R00289, EC 2.7.7.9). Catalysed by UTP--glucose-1-phosphate uridylyltransferase: galU (QKW49_16515).
  D-Glucose 1-phosphate <=> alpha-D-Glucose 6-phosphate (R00959, EC 5.4.2.2). Catalysed by phosphoglucomutase: QKW49_16415.

Modules complete in this genome
  UDP-Galf biosynthesis, UDP-Glc => UDP-Galf (M01004)
